One subsystem of EMBL GEMs Xanthomonas translucens pv undulosa Xtu 4699, a genome-scale metabolic model of Xanthomonas translucens pv undulosa Xtu 4699: 10 reactions and 14 genes.
The model file names no subsystems; reactions are grouped by the subsystem or pathway that their identifiers have in BiGG, VMH, KEGG or MetaCyc, so a group may be only a fragment of its pathway.

reaction | equation | compartment | EC | gene rule | PMID
Acetyl-CoA synthetase | Acetate + ATP + CoA => Acetyl-CoA + AMP + Diphosphate | cytosol | 6.2.1.1 | WP_003466986.1 or WP_003470213.1 | -
Succinyl-CoA:acetate CoA transferase | Acetate + Succinyl-CoA <=> Acetyl-CoA + Succinate | cytosol | 2.8.3.18 | WP_047325376.1 | -
Aldose reductase (acetol) | Acetol + H+ + NADPH => (S)-Propane-1,2-diol + NADP+ | cytosol | - | - | -
Lactate racemase | L-Lactate <=> D-Lactate | cytosol | 5.1.2.1 | - | -
D-Lactaldehyde NAD+ oxidoreductase (glutathione-formylating) | Reduced glutathione + D-Lactaldehyde + NAD+ <=> H+ + (R)-S-Lactoylglutathione + NADH | cytosol | - | WP_047324619.1 or WP_047325265.1 | -
Sodium transport out via ABC system | ATP [cytosol] + H2O [cytosol] + Sodium [cytosol] => ADP [cytosol] + H+ [cytosol] + Phosphate [cytosol] + Sodium [extracellular space] | several | 3.6.3.15, 3.6.3.7 | WP_047324424.1 and WP_047324425.1 | -
Oxaloacetate decarboxylase | H+ + Oxaloacetate => CO2 + Pyruvate | cytosol | 4.1.1.3 | WP_003471747.1 | -
Pyruvate flavodoxin oxidoreductase | CoA + H+ + Pyruvate + Flavodoxin (oxidized) - obsolete => Acetyl-CoA + CO2 + Flavodoxin (reduced) - obsolete | cytosol | 1.2.7.-, 1.2.7.1 | (WP_003465445.1 and WP_004426584.1) or (WP_003465445.1 and WP_038239398.1) | -
Alcohol dehydrogenase  reverse rxn  acetaldehyde   ethanol | Acetaldehyde + H+ + NADH => Ethanol + NAD+ | cytosol | 1.1.1.71 | WP_003470036.1 or WP_038237239.1 | -
Alcohol dehydrogenase (ethanol) | Ethanol + NAD+ <=> Acetaldehyde + H+ + NADH | cytosol | 1.1.1.71 | WP_003470036.1 or WP_038237239.1 or WP_047325089.1 or WP_047325265.1 | -

Genes: WP_003466986.1, WP_003470213.1, WP_003470036.1, WP_038237239.1, WP_047325089.1, WP_047325265.1, WP_047324619.1, WP_047324424.1, WP_047324425.1, WP_003471747.1, WP_003465445.1, WP_004426584.1, WP_038239398.1, WP_047325376.1

Subsystem: Pyruvate metabolism